Hypericibacter-adhaerens (paromita98/RECONSTRUCTION-OF-GENOME-SCALE-METABOLIC-MODEL): PWY-8184
Organism: Hypericibacter adhaerens
4 reactions and 1 gene.

1. L-Leucine:2-oxoglutarate aminotransferase, EC 2.6.1.42
   2-Oxoglutarate + L-Leucine <=> L-Glutamate + 4MOP  (cytosol)
   Genes: NZ_CP042582_1_1066852_1067685

2. L-Valine:2-oxoglutarate aminotransferase, EC 2.6.1.42
   2-Oxoglutarate + L-Valine <=> L-Glutamate + 3-Methyl-2-oxobutanoate  (cytosol)
   Genes: NZ_CP042582_1_1066852_1067685

3. L-Isoleucine:2-oxoglutarate aminotransferase, EC 2.6.1.42
   2-Oxoglutarate + L-Isoleucine <=> L-Glutamate + 3MOP  (cytosol)
   Genes: NZ_CP042582_1_1066852_1067685

4. 2-oxobutanoate:ferredoxin 2-oxidoreductase (CoA-propionylating), EC 1.2.7.1, 1.2.7.2
   CoA + 2-Oxobutyrate + 2 Oxidizedferredoxin => H+ + CO2 + Propionyl-CoA + 2 Reducedferredoxin  (cytosol)